Pathway: Mannose type O-glycan biosynthesis - Glutamicibacter mishrai
KEGG pathway gmi00515
Organism: Glutamicibacter mishrai (Prokaryotes > Bacteria > Actinomycetota > Glutamicibacter)
Derived from the reference map by orthology, which does not show that the pathway is active here.
Only part of this genome's gene assignments is listed here.
Class: Metabolism > Glycan biosynthesis and metabolism

## Reactions
Dolichyl phosphate D-mannose + [Protein]-L-serine => (Man)1 (Ser/Thr)1. Dolichyl phosphate D-mannose + [Protein]-L-serine <=> Dolichyl phosphate + G13027 (R07620, EC 2.4.1.109). Catalysed by dolichyl-phosphate-mannose-protein mannosyltransferase: NMP99_04530.
